Pathway: Motor proteins - Penicillium oxalicum
KEGG pathway pou04814
Organism: Penicillium oxalicum (Eukaryotes > Fungi > Ascomycetes > Eurotiomycetes)
The steps and any description are KEGG's general ones. This genome's genes are matched to them by orthology.
Only part of this genome's gene assignments is listed here.
Class: Cellular Processes > Cell motility

Genes:
POX_b03346: Tubulin alpha-1 chain [K07374]
POX_c04109: beta-tubulin [K07375]
POX_e06343: Myosin-2 [K10357]
POX_e07296: F-actin-capping protein subunit alpha [K10364]
POX_c03650: Tubulin gamma chain [K10389]
POX_h09712: hypothetical protein [K10392]
POX_a01908: Kinesin heavy chain [K10396; EC 5.6.1.3]
POX_d06124: Kinesin-like protein klpA [K10405; EC 5.6.1.4]
